Adenosylcobalamin biosynthesis in Roseimaritima ulvae

Class: Cofactor biosynthesis. Proteins placed by automatic annotation (unreviewed entries).

Sub-pathway: adenosylcobalamin from cob(II)yrinate a,c-diamide
Step 2 of 7: corrinoid adenosyltransferase (EC 2.5.1.17). Genes: yvqK (UC8_49700, A0A5B9QV64)
  2 cob(II)alamin + reduced [electron-transfer flavoprotein] + 2 ATP = 2 adenosylcob(III)alamin + 2 triphosphate + oxidized [electron-transfer flavoprotein] + 3 H(+) [RHEA:28671]
  2 cob(II)yrinate a,c diamide + reduced [electron-transfer flavoprotein] + 2 ATP = 2 adenosylcob(III)yrinate a,c-diamide + 2 triphosphate + oxidized [electron-transfer flavoprotein] + 3 H(+) [RHEA:11528]
Step 5 of 7: adenosylcobinamide-phosphate guanylyltransferase (EC 2.7.7.62); adenosylcobinamide kinase (EC 2.7.1.156). Genes: cobU (UC8_01680, A0A5B9QHB0)
  adenosylcob(III)inamide phosphate + GTP + H(+) = adenosylcob(III)inamide-GDP + diphosphate [RHEA:22712]
  adenosylcob(III)inamide + GTP = adenosylcob(III)inamide phosphate + GDP + H(+) [RHEA:15765]
  adenosylcob(III)inamide + ATP = adenosylcob(III)inamide phosphate + ADP + H(+) [RHEA:15769]
Step 7 of 7: adenosylcobinamide-GDP ribazoletransferase (EC 2.7.8.26). Genes: cobS_1 (UC8_01580, A0A5B9QHA1)
  alpha-ribazole 5'-phosphate + adenosylcob(III)inamide-GDP = adenosylcob(III)alamin 5'-phosphate + GMP + H(+) [RHEA:23560]
  alpha-ribazole + adenosylcob(III)inamide-GDP = adenosylcob(III)alamin + GMP + H(+) [RHEA:16049]

Not placed at a step:
Other members. Genes: cobL (UC8_08720, A0A5B9QJ34), cobD (UC8_01640, A0A5B9QKY4), cobQ (UC8_01700, A0A5B9QMH2)
